Glycine biosynthesis in Chitinivorax tropicus

Class: Amino-acid biosynthesis. Proteins placed by automatic annotation (unreviewed entries).

Sub-pathway: glycine from L-serine
Step 1 of 1: glycine hydroxymethyltransferase (EC 2.1.2.1). Genes: glyA (HNQ59_003466, A0A840MTN5)
  (6R)-5,10-methylene-5,6,7,8-tetrahydrofolate + glycine + H2O = (6S)-5,6,7,8-tetrahydrofolate + L-serine [RHEA:15481]
